LGI4
Organism: Homo sapiens
Evidence: text mining, prediction, high-throughput screens or automatic expansion of pathway diagrams; not curated as such by hand
Identifier: Q8N135
Protein name: Leucine-rich repeat LGI family member 4

Text-mined or predicted regulation:
1. Transcription factors without a cited paper, each regulates transcription of LGI4: CTCF [ENCODE-proximal, HOCOMOCO, JASPAR, PAZAR, DoRothEA confidence C]; HNF4A [PAZAR, DoRothEA confidence D]